# Tyrosine Biosynthesis (PW408886)

Organism: Escherichia coli O55:H7 str. CB9615
Category: Metabolic
Propagated by homology from PW000806

## Proteins
Uncharacterized protein YbjE; T-protein; Aromatic-amino-acid aminotransferase; Dehydroglycine synthase; phosphoanhydride phosphorylase 

## Genes in the diagram
ybjE, tyrA, tyrB, thiH, appA

## Compounds and other labels in the diagram
2-iminoacetate; 4-Hydroxyphenylpyruvic acid; 5'-Deoxyadenosine; Carbon dioxide; Chorismate; Hydrogen Ion; L-Glutamic acid; L-Methionine; L-Tyrosine; NAD; NADH; NADP; NADPH; O-Phosphotyrosine; Oxoglutaric acid; p-Cresol; Phosphate; Prephenate; S-Adenosylmethionine; Water

## Description
Tyrosine is one of the amino acid used in protein synthesis. The tyrosine biosynthesis pathways is connected with the chorismate biosynthesis pathway. Chorismate biosynthesis produce the chorismate, which can further be converted to prephenate by T-protein. Combined with cofactor, NAD, prephenate has been further converted to 4-Hydroxyphenylpyruvic acid by T-protein with generated NADH and carbon dioxide. Tyrosine aminotransferase catalyzes 4-Hydroxyphenylpyruvic acid to tyrosine, and also converts glutamic acid to oxoglutaric acid. Tyrosine will be further catalyzed into various molecules such as 2-iminoacetate, p-Cresol, 5'Deoxyadenosine and L-Methionine; or it will be exported from cell via the lysine exporter.